Organism: Trichophyton violaceum. Proteins placed by automatic annotation (unreviewed entries).

Sub-pathway: L-kynurenine from L-tryptophan
Step 2 of 2: arylformamidase (EC 3.5.1.9). Genes: A7D00_6382 (A0A178FBY7)
  N-formyl-L-kynurenine + H2O = L-kynurenine + formate + H(+) [RHEA:13009]

Pathway: L-tryptophan degradation via kynurenine pathway (amino-acid degradation) in Trichophyton violaceum.
